Cellular respiration > oxidative phosphorylation > NADH dehydrogenase complex > non-core modules > alpha subcomplex
Prasinoderma coloniale, MapMan bin assignment (PLAZA 5.0)

Identifier: 2.4.1.4.1
Parent bin: Cellular respiration > oxidative phosphorylation > NADH dehydrogenase complex > non-core modules
Child terms with annotated genes: Cellular respiration > oxidative phosphorylation > NADH dehydrogenase complex > non-core modules > alpha subcomplex > component NDUFA1 (1); Cellular respiration > oxidative phosphorylation > NADH dehydrogenase complex > non-core modules > alpha subcomplex > component NDUFA13 (1); Cellular respiration > oxidative phosphorylation > NADH dehydrogenase complex > non-core modules > alpha subcomplex > component NDUFA2 (1); Cellular respiration > oxidative phosphorylation > NADH dehydrogenase complex > non-core modules > alpha subcomplex > component NDUFA3 (1); Cellular respiration > oxidative phosphorylation > NADH dehydrogenase complex > non-core modules > alpha subcomplex > component NDUFA5 (1); Cellular respiration > oxidative phosphorylation > NADH dehydrogenase complex > non-core modules > alpha subcomplex > component NDUFA6 (1); Cellular respiration > oxidative phosphorylation > NADH dehydrogenase complex > non-core modules > alpha subcomplex > component NDUFA7 (1); Cellular respiration > oxidative phosphorylation > NADH dehydrogenase complex > non-core modules > alpha subcomplex > component NDUFA8 (1); Cellular respiration > oxidative phosphorylation > NADH dehydrogenase complex > non-core modules > alpha subcomplex > component NDUFA9 (1); Cellular respiration > oxidative phosphorylation > NADH dehydrogenase complex > non-core modules > alpha subcomplex > component NDUFA12 (1)

Cellular respiration > oxidative phosphorylation > NADH dehydrogenase complex > non-core modules > alpha subcomplex > component NDUFA1 (1):
PRCOL_00002323

Cellular respiration > oxidative phosphorylation > NADH dehydrogenase complex > non-core modules > alpha subcomplex > component NDUFA13 (1):
PRCOL_00006069

Cellular respiration > oxidative phosphorylation > NADH dehydrogenase complex > non-core modules > alpha subcomplex > component NDUFA2 (1):
PRCOL_00006750

Cellular respiration > oxidative phosphorylation > NADH dehydrogenase complex > non-core modules > alpha subcomplex > component NDUFA3 (1):
PRCOL_00004983

Cellular respiration > oxidative phosphorylation > NADH dehydrogenase complex > non-core modules > alpha subcomplex > component NDUFA5 (1):
PRCOL_00006691

Cellular respiration > oxidative phosphorylation > NADH dehydrogenase complex > non-core modules > alpha subcomplex > component NDUFA6 (1):
PRCOL_00003180

Cellular respiration > oxidative phosphorylation > NADH dehydrogenase complex > non-core modules > alpha subcomplex > component NDUFA7 (1):
- PRCOL_00003291

Cellular respiration > oxidative phosphorylation > NADH dehydrogenase complex > non-core modules > alpha subcomplex > component NDUFA8 (1):
PRCOL_00002240

Cellular respiration > oxidative phosphorylation > NADH dehydrogenase complex > non-core modules > alpha subcomplex > component NDUFA9 (1):
PRCOL_00005891

Cellular respiration > oxidative phosphorylation > NADH dehydrogenase complex > non-core modules > alpha subcomplex > component NDUFA12 (1):
- PRCOL_00004481
